Organism: Selaginella moellendorffii
Source: MapMan bin assignment (PLAZA 5.0)

Component RINGLET/RLT (3):
SMO337G0095, SMO228G0122, SMO228G0061

Component ARID5 (1):
SMO133G0025

Component FHA (2):
SMO166G0009, SMO115G0166

MapMan bin: Chromatin organisation > nucleosome remodeling > ISWI chromatin remodeling complexes > ISWI-CRA complex
Identifier: 12.4.2.3
Parent bin: Chromatin organisation > nucleosome remodeling > ISWI chromatin remodeling complexes
Child terms with annotated genes: Chromatin organisation > nucleosome remodeling > ISWI chromatin remodeling complexes > ISWI-CRA complex > component RINGLET/RLT (3); Chromatin organisation > nucleosome remodeling > ISWI chromatin remodeling complexes > ISWI-CRA complex > component ARID5 (1); Chromatin organisation > nucleosome remodeling > ISWI chromatin remodeling complexes > ISWI-CRA complex > component FHA (2)
